Molybdopterin biosynthesis in Psychrosphaera saromensis

Class: Cofactor biosynthesis. Proteins placed by automatic annotation (unreviewed entries).

Member: molybdopterin synthase (EC 2.8.1.12). Genes: BTO11_00675 (A0A2S7UYM6)
  2 [molybdopterin-synthase sulfur-carrier protein]-C-terminal-Gly-aminoethanethioate + cyclic pyranopterin phosphate + H2O = molybdopterin + 2 [molybdopterin-synthase sulfur-carrier protein]-C-terminal Gly-Gly + 2 H(+) [RHEA:26333]
Member: molybdopterin molybdotransferase (EC 2.10.1.1). Genes: BTO11_15205 (A0A2S7UY05)
  adenylyl-molybdopterin + molybdate = Mo-molybdopterin + AMP + H(+) [RHEA:35047]
Member: GTP 3',8-cyclase (EC 4.1.99.22). Genes: moaA (BTO11_00650, A0A2S7URE5)
  GTP + AH2 + S-adenosyl-L-methionine = (8S)-3',8-cyclo-7,8-dihydroguanosine 5'-triphosphate + 5'-deoxyadenosine + L-methionine + A + H(+) [RHEA:49576]
Member: cyclic pyranopterin monophosphate synthase (EC 4.6.1.17). Genes: moaC (BTO11_00665, A0A2S7US59)
  (8S)-3',8-cyclo-7,8-dihydroguanosine 5'-triphosphate = cyclic pyranopterin phosphate + diphosphate [RHEA:49580]
Other members. Genes: BTO11_00660 (A0A2S7USQ9)
